(R)-pantothenate biosynthesis in Planctopirus limnophila DSM 3776

Class: Cofactor biosynthesis. Proteins placed by automatic annotation (unreviewed entries).

Sub-pathway: (R)-pantoate from 3-methyl-2-oxobutanoate
Step 1 of 2: 3-methyl-2-oxobutanoate hydroxymethyltransferase (EC 2.1.2.11). Genes: panB (Plim_1631, D5SWW3)
  (6R)-5,10-methylene-5,6,7,8-tetrahydrofolate + 3-methyl-2-oxobutanoate + H2O = 2-dehydropantoate + (6S)-5,6,7,8-tetrahydrofolate [RHEA:11824]
Step 2 of 2: 2-dehydropantoate 2-reductase (EC 1.1.1.169). Genes: Plim_2980 (D5SS78)
  (R)-pantoate + NADP(+) = 2-dehydropantoate + NADPH + H(+) [RHEA:16233]

Sub-pathway: beta-alanine from L-aspartate
Step 1 of 1: aspartate 1-decarboxylase (EC 4.1.1.11). Genes: panD (Plim_4106, D5SZ16)
  L-aspartate + H(+) = beta-alanine + CO2 [RHEA:19497]

Sub-pathway: (R)-pantothenate from (R)-pantoate and beta-alanine
Step 1 of 1: pantoate--beta-alanine ligase (AMP-forming) (EC 6.3.2.1). Genes: panC (Plim_2254, D5SNG6)
  (R)-pantoate + beta-alanine + ATP = (R)-pantothenate + AMP + diphosphate + H(+) [RHEA:10912]
